Organism: Marchantia polymorpha
Source: MapMan bin assignment (PLAZA 5.0)

Genes assigned to this bin (1):
- Mapoly0029s0136

MapMan bin: Cell cycle organisation > DNA replication > initiation > GINS DNA replication fork maintenance complex > component SLD5
Identifier: 13.2.2.5.4
Parent bin: Cell cycle organisation > DNA replication > initiation > GINS DNA replication fork maintenance complex
